Organism: Novosphingobium resinovorum SA1, genome GCF_001742225.1 (Alphaproteobacteria); 11 of 18 orthologous groups of one pathway present.

- GlpA, Glycerol-3-phosphate dehydrogenase (COG0578; EC 1.1.5.3): BES08_RS16810 (WP_069708998.1, 486 aa)
  a quinone + sn-glycerol 3-phosphate = dihydroxyacetone phosphate + a quinol
- GpsA, Glycerol-3-phosphate dehydrogenase (COG0240; EC 1.1.1.94): BES08_RS16550 (WP_069708965.1, 332 aa)
  (1) sn-glycerol 3-phosphate + NAD(+) = dihydroxyacetone phosphate + NADH + H(+). (2) sn-glycerol 3-phosphate + NADP(+) = dihydroxyacetone phosphate + NADPH + H(+)
- PksG, 3-hydroxy-3-methylglutaryl CoA synthase (COG3425; EC 2.3.3.10): BES08_RS18330 (WP_036525279.1, 474 aa)
  acetoacetyl-CoA + acetyl-CoA + H2O = (3S)-3-hydroxy-3-methylglutaryl-CoA + CoA + H(+)
- LldD, Isopentenyl-diphosphate delta-isomerase (COG1304; EC 5.3.3.2): BES08_RS00445 (WP_231958096.1, 371 aa), BES08_RS01940 (WP_069707557.1, 388 aa), BES08_RS23625 (WP_069709501.1, 382 aa)
  isopentenyl diphosphate = dimethylallyl diphosphate
- Dxr, 1-deoxy-D-xylulose 5-phosphate reductoisomerase (COG0743; EC 1.1.1.267): BES08_RS01245 (WP_197524413.1, 387 aa)
  2-C-methyl-D-erythritol 4-phosphate + NADP(+) = 1-deoxy-D-xylulose 5-phosphate + NADPH + H(+)
- IspA, Geranylgeranyl pyrophosphate synthase (COG0142; EC 2.5.1.10): BES08_RS01675 (WP_036522601.1, 338 aa), BES08_RS03400 (WP_051586684.1, 302 aa)
  isopentenyl diphosphate + (2E)-geranyl diphosphate = (2E,6E)-farnesyl diphosphate + diphosphate
- IspD, 2-C-methyl-D-erythritol 4-phosphate cytidylyltransferase (COG1211; EC 2.7.7.60): BES08_RS04265 (WP_008828552.1, 392 aa)
  2-C-methyl-D-erythritol 4-phosphate + CTP + H(+) = 4-CDP-2-C-methyl-D-erythritol + diphosphate
- IspE, 4-diphosphocytidyl-2-C-methyl-D-erythritol 2-phosphate synthase (COG1947; EC 2.7.1.148): BES08_RS01980 (WP_069709119.1, 269 aa)
  4-CDP-2-C-methyl-D-erythritol + ATP = 4-CDP-2-C-methyl-D-erythritol 2-phosphate + ADP + H(+)
- IspF, 2-C-methyl-D-erythritol 2,4-cyclodiphosphate synthase (COG0245; EC 4.6.1.12): BES08_RS04265 (WP_008828552.1, 392 aa)
  4-CDP-2-C-methyl-D-erythritol 2-phosphate = 2-C-methyl-D-erythritol 2,4-cyclic diphosphate + CMP
- IspG, 4-hydroxy-3-methylbut-2-enyl diphosphate synthase IspG/GcpE (COG0821; EC 1.17.7.1;EC 1.17.7.3): BES08_RS14710 (WP_036528480.1, 376 aa)
  (2E)-4-hydroxy-3-methylbut-2-enyl diphosphate + 2 oxidized [2Fe-2S]-[ferredoxin] + H2O = 2-C-methyl-D-erythritol 2,4-cyclic diphosphate + 2 reduced [2Fe-2S]-[ferredoxin] + H(+); (2E)-4-hydroxy-3-methylbut-2-enyl diphosphate + oxidized [flavodoxin] + H2O + 2 H(+) = 2-C-methyl-D-erythritol 2,4-cyclic diphosphate + reduced [flavodoxin]
- IspH, 4-Hydroxy-3-methylbut-2-enyl diphosphate reductase IspH (COG0761; EC 1.17.7.4): BES08_RS08220 (WP_069708062.1, 324 aa)
  (1) isopentenyl diphosphate + 2 oxidized [2Fe-2S]-[ferredoxin] + H2O = (2E)-4-hydroxy-3-methylbut-2-enyl diphosphate + 2 reduced [2Fe-2S]-[ferredoxin] + 2 H(+). (2) dimethylallyl diphosphate + 2 oxidized [2Fe-2S]-[ferredoxin] + H2O = (2E)-4-hydroxy-3-methylbut-2-enyl diphosphate + 2 reduced [2Fe-2S]-[ferredoxin] + 2 H(+)
Not found in this genome: DAK1 (COG2376), GldA (COG0371), HMG1 (COG1257), ERG12 (COG1577), ERG8 (COG3890), MVD1 (COG3407), Idi (COG1443)

Pathway or system: Isoprenoid biosynthesis.
